Glycolysis in Trogon melanurus

Class: Carbohydrate degradation. Proteins placed by automatic annotation (unreviewed entries).

Sub-pathway: D-glyceraldehyde 3-phosphate and glycerone phosphate from D-glucose
Step 1 of 4: hexokinase (EC 2.7.1.1); glucokinase (EC 2.7.1.2). Genes: Hk1_1 (TROMEL_R10539, A0A7L0DWC5), Hk1_0 (TROMEL_R10532, A0A7L0DX24), Hk2_1 (TROMEL_R06960, A0A7L0ESV5), Gck (TROMEL_R09967, A0A7L0ET97)
  D-glucose + ATP = D-glucose 6-phosphate + ADP + H(+) [RHEA:17825]
  a D-hexose + ATP = a D-hexose 6-phosphate + ADP + H(+) [RHEA:22740]
  D-fructose + ATP = D-fructose 6-phosphate + ADP + H(+) [RHEA:16125]
Step 1 of 4: hexokinase (EC 2.7.1.1); glucokinase (EC 2.7.1.2); mannokinase (EC 2.7.1.7). Genes: Hk2_0 (TROMEL_R01777, A0A7L0DU77)
  D-glucose + ATP = D-glucose 6-phosphate + ADP + H(+) [RHEA:17825]
  a D-hexose + ATP = a D-hexose 6-phosphate + ADP + H(+) [RHEA:22740]
  D-fructose + ATP = D-fructose 6-phosphate + ADP + H(+) [RHEA:16125]
  D-mannose + ATP = D-mannose 6-phosphate + ADP + H(+) [RHEA:11028]
Step 2 of 4: glucose-6-phosphate isomerase (EC 5.3.1.9). Genes: Gpi (TROMEL_R08901, A0A7L0DQZ8)
  alpha-D-glucose 6-phosphate = beta-D-fructose 6-phosphate [RHEA:11816]
Step 3 of 4: 6-phosphofructokinase (EC 2.7.1.11). Genes: Pfkp (TROMEL_R12816, A0A7L0DZ32), Pfkl (TROMEL_R04644, A0A7L0E1A3)
  beta-D-fructose 6-phosphate + ATP = beta-D-fructose 1,6-bisphosphate + ADP + H(+) [RHEA:16109]
Step 4 of 4: fructose-bisphosphate aldolase (EC 4.1.2.13). Genes: Aldoc (TROMEL_R00095, A0A7L0DS27), Aldob (TROMEL_R10013, A0A7L0ELK2)
  beta-D-fructose 1,6-bisphosphate = D-glyceraldehyde 3-phosphate + dihydroxyacetone phosphate [RHEA:14729]

Sub-pathway: D-glyceraldehyde 3-phosphate from glycerone phosphate
Step 1 of 1: triose-phosphate isomerase (EC 5.3.1.1); methylglyoxal synthase (EC 4.2.3.3). Genes: Tpi1 (TROMEL_R13393, A0A7L0E874)
  D-glyceraldehyde 3-phosphate = dihydroxyacetone phosphate [RHEA:18585]
  dihydroxyacetone phosphate = methylglyoxal + phosphate [RHEA:17937]

Sub-pathway: pyruvate from D-glyceraldehyde 3-phosphate
Step 1 of 5: glyceraldehyde-3-phosphate dehydrogenase (phosphorylating) (EC 1.2.1.12); glyceraldehyde-3-phosphate dehydrogenase (NAD(P)(+)) (phosphorylating) (EC 1.2.1.59). Genes: Gapdh (TROMEL_R13407, A0A7L0E6W6)
  D-glyceraldehyde 3-phosphate + phosphate + NAD(+) = (2R)-3-phospho-glyceroyl phosphate + NADH + H(+) [RHEA:10300]
  S-nitroso-L-cysteinyl-[GAPDH] + L-cysteinyl-[protein] = L-cysteinyl-[GAPDH] + S-nitroso-L-cysteinyl-[protein] [RHEA:66684]
Step 2 of 5: phosphoglycerate kinase (EC 2.7.2.3). Genes: Pgk (TROMEL_R01732, A0A7L0E121)
  (2R)-3-phosphoglycerate + ATP = (2R)-3-phospho-glyceroyl phosphate + ADP [RHEA:14801]
Step 4 of 5: phosphopyruvate hydratase (EC 4.2.1.11). Genes: Enoa (TROMEL_R03049, A0A7L0DV13)
  (2R)-2-phosphoglycerate = phosphoenolpyruvate + H2O [RHEA:10164]
Step 5 of 5: pyruvate kinase (EC 2.7.1.40). Genes: Pkm (TROMEL_R09558, A0A7L0EMT1)
  pyruvate + ATP = phosphoenolpyruvate + ADP + H(+) [RHEA:18157]

Not placed at a step:
Other members. Genes: Eno2 (TROMEL_R13394, A0A7L0E6V7)
